L-histidine biosynthesis in Flagellimonas pacifica

Class: Amino-acid biosynthesis. Proteins placed by automatic annotation (unreviewed entries).

Sub-pathway: L-histidine from 5-phospho-alpha-D-ribose 1-diphosphate
Step 1 of 9: ATP phosphoribosyltransferase (EC 2.4.2.17). Genes: hisG (SAMN06265377_1672, A0A285MRV7)
  1-(5-phospho-beta-D-ribosyl)-ATP + diphosphate = 5-phospho-alpha-D-ribose 1-diphosphate + ATP [RHEA:18473]
Step 3 of 9: phosphoribosyl-AMP cyclohydrolase (EC 3.5.4.19); phosphoribosyl-ATP diphosphatase (EC 3.6.1.31). Genes: hisI (SAMN06265377_1682, A0A285MRW8)
  1-(5-phospho-beta-D-ribosyl)-5'-AMP + H2O = 1-(5-phospho-beta-D-ribosyl)-5-[(5-phospho-beta-D-ribosylamino)methylideneamino]imidazole-4-carboxamide [RHEA:20049]
  1-(5-phospho-beta-D-ribosyl)-ATP + H2O = 1-(5-phospho-beta-D-ribosyl)-5'-AMP + diphosphate + H(+) [RHEA:22828]
Step 4 of 9: 1-(5-phosphoribosyl)-5-[(5-phosphoribosylamino)methylideneamino]imidazole-4-carboxamide isomerase (EC 5.3.1.16). Genes: hisA (SAMN06265377_1679, A0A285MRS9)
  1-(5-phospho-beta-D-ribosyl)-5-[(5-phospho-beta-D-ribosylamino)methylideneamino]imidazole-4-carboxamide = 5-[(5-phospho-1-deoxy-D-ribulos-1-ylimino)methylamino]-1-(5-phospho-beta-D-ribosyl)imidazole-4-carboxamide [RHEA:15469]
Step 5 of 9: imidazole glycerol-phosphate synthase (EC 4.3.2.10). Genes: hisF (SAMN06265377_1681, A0A285MTK7)
  5-[(5-phospho-1-deoxy-D-ribulos-1-ylimino)methylamino]-1-(5-phospho-beta-D-ribosyl)imidazole-4-carboxamide + L-glutamine = D-erythro-1-(imidazol-4-yl)glycerol 3-phosphate + 5-amino-1-(5-phospho-beta-D-ribosyl)imidazole-4-carboxamide + L-glutamate + H(+) [RHEA:24793]
Step 5 of 9: imidazole glycerol-phosphate synthase (EC 4.3.2.10); glutaminase (EC 3.5.1.2). Genes: hisH (SAMN06265377_1677, A0A285MT59)
  5-[(5-phospho-1-deoxy-D-ribulos-1-ylimino)methylamino]-1-(5-phospho-beta-D-ribosyl)imidazole-4-carboxamide + L-glutamine = D-erythro-1-(imidazol-4-yl)glycerol 3-phosphate + 5-amino-1-(5-phospho-beta-D-ribosyl)imidazole-4-carboxamide + L-glutamate + H(+) [RHEA:24793]
  L-glutamine + H2O = L-glutamate + NH4(+) [RHEA:15889]
Step 6 of 9: imidazoleglycerol-phosphate dehydratase (EC 4.2.1.19); histidinol-phosphatase (EC 3.1.3.15). Genes: hisB (SAMN06265377_1676, A0A285MRQ2)
  D-erythro-1-(imidazol-4-yl)glycerol 3-phosphate = 3-(imidazol-4-yl)-2-oxopropyl phosphate + H2O [RHEA:11040]
  L-histidinol phosphate + H2O = L-histidinol + phosphate [RHEA:14465]
Step 7 of 9: histidinol-phosphate transaminase (EC 2.6.1.9). Genes: hisC (SAMN06265377_1675, A0A285MWK6)
  L-histidinol phosphate + 2-oxoglutarate = 3-(imidazol-4-yl)-2-oxopropyl phosphate + L-glutamate [RHEA:23744]
Step 9 of 9: histidinol dehydrogenase (EC 1.1.1.23). Genes: hisD (SAMN06265377_1674, A0A285MRR5)
  L-histidinol + 2 NAD(+) + H2O = L-histidine + 2 NADH + 3 H(+) [RHEA:20641]
